Arginine and proline metabolism - Mycobacteroides salmoniphilum
KEGG pathway msal00330
Organism: Mycobacteroides salmoniphilum (Prokaryotes > Bacteria > Actinomycetota > Mycobacteroides)
Projected from a reference pathway through KEGG orthologs, so not all of it need apply to this organism.
Class: Metabolism > Amino acid metabolism

Proline metabolism (module M00972, complete in this genome):
1. L-Ornithine <=> L-Glutamate 5-semialdehyde. L-Ornithine + 2-Oxoglutarate <=> L-Glutamate 5-semialdehyde + L-Glutamate (R00667, EC 2.6.1.13). Catalysed by ornithine--oxo-acid transaminase: rocD (DSM43276_03635).
2. L-Glutamate 5-semialdehyde <=> (S)-1-Pyrroline-5-carboxylate. L-Glutamate 5-semialdehyde <=> (S)-1-Pyrroline-5-carboxylate + H2O (R03314). Non-enzymatic.
3. (S)-1-Pyrroline-5-carboxylate <=> L-Proline. L-Proline + NAD+ <=> (S)-1-Pyrroline-5-carboxylate + NADH + H+ (R01248, EC 1.5.1.2). Catalysed by pyrroline-5-carboxylate reductase: proC (DSM43276_03825). Alternatively: L-Proline + NADP+ <=> (S)-1-Pyrroline-5-carboxylate + NADPH + H+ (R01251, EC 1.5.1.2). Catalysed by pyrroline-5-carboxylate reductase: proC.
4. L-Proline => (S)-1-Pyrroline-5-carboxylate. L-Proline + Quinone <=> (S)-1-Pyrroline-5-carboxylate + Hydroquinone (R01253, EC 1.5.5.2). Catalysed by proline dehydrogenase: fadM (DSM43276_01197).

Proline biosynthesis, glutamate => proline (module M00015, complete in this genome):
1. L-Glutamate => L-Glutamyl 5-phosphate. ATP + L-Glutamate <=> ADP + L-Glutamyl 5-phosphate (R00239, EC 2.7.2.11). Catalysed by glutamate 5-kinase: proB (DSM43276_01474).
2. L-Glutamyl 5-phosphate => L-Glutamate 5-semialdehyde. L-Glutamate 5-semialdehyde + Orthophosphate + NADP+ <=> L-Glutamyl 5-phosphate + NADPH + H+ (R03313, EC 1.2.1.41). Catalysed by glutamate-5-semialdehyde dehydrogenase: proA (DSM43276_01480).
3. L-Glutamate 5-semialdehyde <=> (S)-1-Pyrroline-5-carboxylate. L-Glutamate 5-semialdehyde <=> (S)-1-Pyrroline-5-carboxylate + H2O (R03314). Non-enzymatic.
4. (S)-1-Pyrroline-5-carboxylate <=> L-Proline. Reaction R01251 (proC), as in step 3 of module M00972.

Further reactions:
N4-Acetylaminobutanal => 4-Acetamidobutanoate. N4-Acetylaminobutanal + NAD+ + H2O <=> 4-Acetamidobutanoate + NADH + H+ (R05050, EC 1.2.1.3). Catalysed by aldehyde dehydrogenase (NAD+): ald_1 (DSM43276_01084), geoB (DSM43276_04342), alkH (DSM43276_04438).
L-Glutamate 5-semialdehyde => L-Glutamate. L-Glutamate 5-semialdehyde + NADP+ + H2O <=> L-Glutamate + NADPH + H+ (R13148, EC 1.2.1.88). Catalysed by 1-pyrroline-5-carboxylate dehydrogenase: rocA1 (DSM43276_01196).
L-Arginine => L-Ornithine. L-Arginine + 2 H2O <=> L-Ornithine + CO2 + 2 Ammonia (R13308, EC 3.5.3.27). Catalysed by arginine dihydrolase: arcA_2 (DSM43276_03634).
4-Guanidinobutanamide => 4-Guanidinobutanoate. 4-Guanidinobutanamide + H2O <=> 4-Guanidinobutanoate + Ammonia (R03180, EC 3.5.1.4). Catalysed by amidase: nylA_1 (DSM43276_00641), aam_1 (DSM43276_01536), nylA_2 (DSM43276_01895), gatA_2 (DSM43276_03902).
Agmatine => N-Carbamoylputrescine. Agmatine + H2O <=> N-Carbamoylputrescine + Ammonia (R01416, EC 3.5.3.12). Catalysed by agmatine deiminase: aguA_1 (DSM43276_00506), aguA_2 (DSM43276_02239).
N-Carbamoylputrescine => Putrescine. N-Carbamoylputrescine + H2O <=> Putrescine + CO2 + Ammonia (R01152, EC 3.5.1.53). Catalysed by N-carbamoylputrescine amidase: DSM43276_02240.
4-Aminobutyraldehyde => 4-Aminobutanoate. 4-Aminobutyraldehyde + NADP+ + H2O <=> 4-Aminobutanoate + NADPH + H+ (R01986, EC 1.2.1.3). Catalysed by aldehyde dehydrogenase (NAD+): ald_1, geoB, alkH.
4-Aminobutyraldehyde => 4-Aminobutanoate. 4-Aminobutyraldehyde + NAD+ + H2O <=> 4-Aminobutanoate + NADH + H+ (R02549, EC 1.2.1.3). Catalysed by aldehyde dehydrogenase (NAD+): ald_1, geoB, alkH.
L-Glutamate 5-semialdehyde => L-Glutamate. L-Glutamate 5-semialdehyde + NAD+ + H2O <=> L-Glutamate + NADH + H+ (R00245, EC 1.2.1.88). Catalysed by 1-pyrroline-5-carboxylate dehydrogenase: rocA1.
(S)-1-Pyrroline-5-carboxylate => L-Glutamate. (S)-1-Pyrroline-5-carboxylate + NAD+ + 2 H2O <=> L-Glutamate + NADH + H+ (R00707, EC 1.2.1.88). Catalysed by 1-pyrroline-5-carboxylate dehydrogenase: rocA1.
L-1-Pyrroline-3-hydroxy-5-carboxylate => Hydroxyproline. Hydroxyproline + NAD+ <=> L-1-Pyrroline-3-hydroxy-5-carboxylate + NADH + H+ (R03291, EC 1.5.1.2). Catalysed by pyrroline-5-carboxylate reductase: proC.
L-1-Pyrroline-3-hydroxy-5-carboxylate => Hydroxyproline. Hydroxyproline + NADP+ <=> L-1-Pyrroline-3-hydroxy-5-carboxylate + NADPH + H+ (R03293, EC 1.5.1.2). Catalysed by pyrroline-5-carboxylate reductase: proC.
L-4-Hydroxyglutamate semialdehyde => L-erythro-4-Hydroxyglutamate. L-erythro-4-Hydroxyglutamate + NADH + H+ <=> L-4-Hydroxyglutamate semialdehyde + NAD+ + H2O (R05051, EC 1.2.1.88). Catalysed by 1-pyrroline-5-carboxylate dehydrogenase: rocA1.
L-1-Pyrroline-3-hydroxy-5-carboxylate => L-erythro-4-Hydroxyglutamate. L-1-Pyrroline-3-hydroxy-5-carboxylate + NAD+ + 2 H2O <=> L-erythro-4-Hydroxyglutamate + NADH + H+ (R04444, EC 1.2.1.88). Catalysed by 1-pyrroline-5-carboxylate dehydrogenase: rocA1.
L-1-Pyrroline-3-hydroxy-5-carboxylate => L-erythro-4-Hydroxyglutamate. L-1-Pyrroline-3-hydroxy-5-carboxylate + NADP+ + 2 H2O <=> L-erythro-4-Hydroxyglutamate + NADPH + H+ (R04445, EC 1.2.1.88). Catalysed by 1-pyrroline-5-carboxylate dehydrogenase: rocA1.

Modules complete in this genome:
Proline biosynthesis, glutamate => proline (M00015)
Proline degradation, proline => glutamate (M00970)
Proline metabolism (M00972)
